EMBL GEMs Jeotgalicoccus halophilus CGMCC 1 8911: Transport, extracellular
Organism: Jeotgalicoccus halophilus CGMCC 1 8911
42 reactions and 27 genes.
The model file names no subsystems; reactions are grouped by the subsystem or pathway that their identifiers have in BiGG, VMH, KEGG or MetaCyc, so a group may be only a fragment of its pathway.

- 4-Aminobutanoate [extracellular space] + H+ [extracellular space] <-> 4-Aminobutanoate [cytosol] + H+ [cytosol]. 4 aminobutyrate reversible transport in via proton symport, no gene assigned.
- Acetaldehyde [extracellular space] <-> Acetaldehyde [cytosol]. Acetaldehyde reversible transport, spontaneous (no gene).
- L-Alanine [extracellular space] + H+ [extracellular space] <-> L-Alanine [cytosol] + H+ [cytosol]. L alanine reversible transport via proton symport, encoded by WP_092594853.1 or WP_092594932.1.
- L-Arginine [extracellular space] + H+ [extracellular space] -> L-Arginine [cytosol] + H+ [cytosol]. L arganine reversible transport via proton symport, encoded by WP_092595775.1.
- L-Arginine [extracellular space] <-> L-Arginine [cytosol]. ARGtiDF, encoded by WP_092599313.1.
- L-Aspartate [extracellular space] + 2 H+ [extracellular space] -> L-Aspartate [cytosol] + 2 H+ [cytosol]. Aspartate transport via proton symport (2 H), encoded by WP_092596584.1.
- Butyrate (n-C4:0) [extracellular space] + H+ [extracellular space] <-> Butyrate (n-C4:0) [cytosol] + H+ [cytosol]. Butyrate transport via proton symport, reversible, no gene assigned.
- 1,5-Diaminopentane [cytosol] + H+ [extracellular space] + L-Lysine [extracellular space] -> H+ [cytosol] + L-Lysine [cytosol] + 1,5-Diaminopentane [extracellular space]. Lysine/Cadaverine antiporter, no gene assigned.
- L-Lysine [extracellular space] <-> L-Lysine [cytosol]. LYStiDF, encoded by WP_092599313.1.
- CO2 [extracellular space] <-> CO2 [cytosol]. CO2 transporter via diffusion, spontaneous (no gene).
- Cytidine [extracellular space] + Sodium [extracellular space] -> Cytidine [cytosol] + Sodium [cytosol]. Cytidine transport in via sodium symport, encoded by WP_092598061.1.
- Deoxyadenosine [extracellular space] + H+ [extracellular space] -> Deoxyadenosine [cytosol] + H+ [cytosol]. Deoxyadenosine transport in via proton symport, encoded by WP_092598061.1.
- Deoxycytidine [extracellular space] + H+ [extracellular space] -> Deoxycytidine [cytosol] + H+ [cytosol]. Deoxycytidine transport in via proton symport, encoded by WP_092598061.1.
- ATP [cytosol] + H2O [cytosol] + Deoxyribose [extracellular space] -> ADP [cytosol] + H+ [cytosol] + Phosphate [cytosol] + Deoxyribose [cytosol]. Deoxyribose transport via ABC system, no gene assigned.
- Deoxyuridine [extracellular space] + H+ [extracellular space] -> Deoxyuridine [cytosol] + H+ [cytosol]. Deoxyuridine transport in via proton symport, encoded by WP_092598061.1.
- Ethanolamine [extracellular space] <-> Ethanolamine [cytosol]. Ethanolamine transport via diffusion  extracellular, no gene assigned.
- Fumarate [extracellular space] + 2 H+ [extracellular space] -> Fumarate [cytosol] + 2 H+ [cytosol]. Fumarate transport via proton symport (2 H), encoded by WP_092596584.1.
- Glycolate [extracellular space] + H+ [extracellular space] <-> Glycolate [cytosol] + H+ [cytosol]. Glycolate transport via proton symport, reversible, no gene assigned.
- Guanine [extracellular space] + H+ [extracellular space] -> Guanine [cytosol] + H+ [cytosol]. Guanine reversible transport via proton symport, encoded by WP_092595660.1.
- H2O [extracellular space] <-> H2O [cytosol]. H2O transport via diffusion, spontaneous (no gene).
- Hydrogen sulfide [extracellular space] <-> Hydrogen sulfide [cytosol]. H2St, spontaneous (no gene).
- H+ [extracellular space] + Hypoxanthine [extracellular space] -> H+ [cytosol] + Hypoxanthine [cytosol]. Hypoxanthine reversible transport via proton symport, encoded by WP_092595660.1.
- H+ [extracellular space] + Potassium [extracellular space] -> H+ [cytosol] + Potassium [cytosol]. Potassium reversible transport  via proton symport, encoded by WP_092595135.1 or (WP_092594851.1 and WP_092595049.1).
- 2 H+ [extracellular space] + L-Malate [extracellular space] -> 2 H+ [cytosol] + L-Malate [cytosol]. Malate transport via proton symport (2 H), encoded by WP_092596584.1.
- Sodium [cytosol] + H+ [extracellular space] -> H+ [cytosol] + Sodium [extracellular space]. Sodium proton antiporter  HNA is 11, encoded by WP_092596909.1 or WP_092597243.1 or WP_092597247.1 or WP_092597254.1 or WP_092597257.1 or WP_092597260.1 or WP_092597350.1 or WP_092598919.1 or (WP_092597243.1 and WP_092597247.1 and WP_092597250.1 and WP_092597254.1 and WP_092597257.1 and WP_092597260.1 and WP_092597350.1).
- 2 Sodium [cytosol] + 3 H+ [extracellular space] -> 3 H+ [cytosol] + 2 Sodium [extracellular space]. Sodium proton antiporter (H:NA is 1.5), encoded by WP_092595693.1.
- Ammonium [extracellular space] <-> Ammonium [cytosol]. Ammonia reversible transport, spontaneous (no gene).
- H2O [cytosol] + NMN [extracellular space] -> H+ [cytosol] + Nicotinamide [cytosol] + Alpha-D-Ribose 5-phosphate [cytosol]. NMN transport via NMN glycohydrolase (EC 3.2.2.14), no gene assigned.
- Nitric oxide [extracellular space] <-> Nitric oxide [cytosol]. NO transport (diffusion), no gene assigned.
- O2 [extracellular space] <-> O2 [cytosol]. O2 transport  diffusion, spontaneous (no gene).
- Ornithine [extracellular space] <-> Ornithine [cytosol]. Ornithine transport via diffusion, encoded by WP_092599313.1.
- H+ [extracellular space] + Phosphate [extracellular space] <-> H+ [cytosol] + Phosphate [cytosol]. Phosphate reversible transport via symport, encoded by WP_092599307.1.
- H+ [extracellular space] + L-Proline [extracellular space] <-> H+ [cytosol] + L-Proline [cytosol]. L proline reversible transport via proton symport, encoded by WP_092594827.1 or WP_092599271.1.
- Sodium [extracellular space] + L-Proline [extracellular space] -> Sodium [cytosol] + L-Proline [cytosol]. Na+/Proline-L symporter, encoded by WP_092595717.1.
- Spermidine [cytosol] + H+ [extracellular space] -> H+ [cytosol] + Spermidine [extracellular space]. Spermidine transport out via proton antiport, encoded by WP_092595761.1.
- Sodium [extracellular space] + Thymidine [extracellular space] -> Sodium [cytosol] + Thymidine [cytosol]. Thymidine transport in via sodium symport, encoded by WP_092598061.1.
- H+ [extracellular space] + Thiamin [extracellular space] -> H+ [cytosol] + Thiamin [cytosol]. Thiamine transport in via proton symport, no gene assigned.
- H+ [extracellular space] + Uridine [extracellular space] -> H+ [cytosol] + Uridine [cytosol]. Uridine transport in via proton symport, encoded by WP_092598061.1.
- Sodium [extracellular space] + Uridine [extracellular space] -> Sodium [cytosol] + Uridine [cytosol]. Uridine transport in via sodium symport, encoded by WP_092598061.1.
- Succinate [cytosol] + Citrate [extracellular space] -> Citrate [cytosol] + Succinate [extracellular space]. Citrate transport via succinate antiport, encoded by WP_092595727.1.
- 2 H+ [extracellular space] + Succinate [extracellular space] -> 2 H+ [cytosol] + Succinate [cytosol]. Succinate transport via proton symport (2 H), encoded by WP_092596584.1.
- H+ [extracellular space] + Succinate [extracellular space] <-> H+ [cytosol] + Succinate [cytosol]. Succinate transport via proton symport, encoded by WP_092599394.1.

Genes: WP_092594853.1, WP_092594932.1, WP_092595775.1, WP_092599313.1, WP_092596584.1, WP_092595727.1, WP_092598061.1, WP_092595660.1, WP_092595135.1, WP_092594851.1, WP_092595049.1, WP_092596909.1, WP_092597243.1, WP_092597247.1, WP_092597254.1, WP_092597257.1, WP_092597260.1, WP_092597350.1, WP_092598919.1, WP_092597250.1, WP_092595693.1, WP_092599307.1, WP_092594827.1, WP_092599271.1, WP_092595717.1, WP_092595761.1, WP_092599394.1